Organism: Pseudomonas knackmussii B13. Proteins placed by automatic annotation (unreviewed entries).

Sub-pathway: precorrin-2 from uroporphyrinogen III
Step 1 of 1: uroporphyrinogen-III C-methyltransferase (EC 2.1.1.107); sirohydrochlorin ferrochelatase (EC 4.99.1.4); precorrin-2 dehydrogenase (EC 1.3.1.76). Genes: cysG (PKB_3370, A0A024HJU7)
  uroporphyrinogen III + 2 S-adenosyl-L-methionine = precorrin-2 + 2 S-adenosyl-L-homocysteine + H(+) [RHEA:32459]
  siroheme + 2 H(+) = sirohydrochlorin + Fe(2+) [RHEA:24360]
  precorrin-2 + NAD(+) = sirohydrochlorin + NADH + 2 H(+) [RHEA:15613]

Not placed at a step:
Other members. Genes: cobA (PKB_1960, A0A024HE17)

Pathway: siroheme biosynthesis (porphyrin-containing compound metabolism) in Pseudomonas knackmussii B13.
